Pathway: Cobalamin transport and metabolism - Candidatus Reidiella endopervernicosa
KEGG pathway rev04980
Organism: Candidatus Reidiella endopervernicosa (Prokaryotes > Bacteria > other Gammaproteobacteria > Reidiella)
Genes are placed on KEGG's reference pathway by orthology. The organism may not use every step.
Class: Organismal Systems > Digestive system

[Interactions and regulation (reference wiring, genes placed by orthology)]
  Key: -> activation, -| inhibition, => induced expression, =| repressed expression, --- binding, -+- dissociation, ..> indirect effect, -/- lost interaction, ... state change.
  HUE57_16365 [MMAB] -> Cob(II)alamin (binding/association)

[Genes]
  HUE57_16365: cob(I)yrinic acid a,c-diamide adenosyltransferase [K00798; EC 2.5.1.17]
  metH (HUE57_02150): methionine synthase [K00548; EC 2.1.1.13]
